A KEGG organism pathway
Organism: Alysiella filiformis (Prokaryotes > Bacteria > Betaproteobacteria > Alysiella)
Derived from the reference map by orthology, which does not show that the pathway is active here.

## Reaction sequence 1
Step 1: Malonyl-[acyl-carrier protein] => Malonyl-[acp] methyl ester. S-Adenosyl-L-methionine + Malonyl-[acyl-carrier protein] <=> S-Adenosyl-L-homocysteine + Malonyl-[acp] methyl ester (R09543, EC 2.1.1.197). Catalysed by malonyl-CoA O-methyltransferase: H3L97_02580.
Step 2: Malonyl-[acp] methyl ester => 3-Ketoglutaryl-[acp] methyl ester. Malonyl-[acp] methyl ester + Malonyl-[acyl-carrier protein] <=> 3-Ketoglutaryl-[acp] methyl ester + CO2 + Acyl-carrier protein (R10115, EC 2.3.1.179). Catalysed by 3-oxoacyl-[acyl-carrier-protein] synthase II: fabF (H3L97_04170).
Step 3: 3-Ketoglutaryl-[acp] methyl ester => 3-Hydroxyglutaryl-[acp] methyl ester. 3-Ketoglutaryl-[acp] methyl ester + NADPH + H+ <=> 3-Hydroxyglutaryl-[acp] methyl ester + NADP+ (R10116, EC 1.1.1.100). Catalysed by 3-oxoacyl-[acyl-carrier protein] reductase: fabG (H3L97_11630).
Step 4: 3-Hydroxyglutaryl-[acp] methyl ester => Enoylglutaryl-[acp] methyl ester. 3-Hydroxyglutaryl-[acp] methyl ester <=> Enoylglutaryl-[acp] methyl ester + H2O (R10117, EC 4.2.1.59). Catalysed by 3-hydroxyacyl-[acyl-carrier-protein] dehydratase: fabZ (H3L97_01790).
Step 5: Enoylglutaryl-[acp] methyl ester => Glutaryl-[acp] methyl ester. Enoylglutaryl-[acp] methyl ester + NADPH + H+ <=> Glutaryl-[acp] methyl ester + NADP+ (R10118, EC 1.3.1.10). Catalysed by enoyl-[acyl-carrier protein] reductase I: fabI (H3L97_10250).
Step 6: Glutaryl-[acp] methyl ester => 3-Ketopimeloyl-[acp] methyl ester. Glutaryl-[acp] methyl ester + Malonyl-[acyl-carrier protein] <=> 3-Ketopimeloyl-[acp] methyl ester + CO2 + Acyl-carrier protein (R10119, EC 2.3.1.179). Catalysed by 3-oxoacyl-[acyl-carrier-protein] synthase II: fabF.
Step 7: 3-Ketopimeloyl-[acp] methyl ester => 3-Hydroxypimeloyl-[acp] methyl ester. 3-Ketopimeloyl-[acp] methyl ester + NADPH + H+ <=> 3-Hydroxypimeloyl-[acp] methyl ester + NADP+ (R10120, EC 1.1.1.100). Catalysed by 3-oxoacyl-[acyl-carrier protein] reductase: fabG.
Step 8: 3-Hydroxypimeloyl-[acp] methyl ester => Enoylpimeloyl-[acp] methyl ester. 3-Hydroxypimeloyl-[acp] methyl ester <=> Enoylpimeloyl-[acp] methyl ester + H2O (R10121, EC 4.2.1.59). Catalysed by 3-hydroxyacyl-[acyl-carrier-protein] dehydratase: fabZ.
Step 9: Enoylpimeloyl-[acp] methyl ester => Pimeloyl-[acyl-carrier protein] methyl ester. Enoylpimeloyl-[acp] methyl ester + NADPH + H+ <=> Pimeloyl-[acyl-carrier protein] methyl ester + NADP+ (R10122, EC 1.3.1.10). Catalysed by enoyl-[acyl-carrier protein] reductase I: fabI.
Step 10: Pimeloyl-[acyl-carrier protein] methyl ester => Pimeloyl-[acyl-carrier protein]. Pimeloyl-[acyl-carrier protein] methyl ester + H2O <=> Pimeloyl-[acyl-carrier protein] + Methanol (R09725, EC 3.1.1.85). Catalysed by pimeloyl-[acyl-carrier protein] methyl ester esterase: bioH (H3L97_03220).

## Further reactions
Dethiobiotin => Biotin. Dethiobiotin + Sulfur donor + 2 S-Adenosyl-L-methionine + 2 e- + 2 H+ <=> Biotin + 2 L-Methionine + 2 5'-Deoxyadenosine (R01078, EC 2.8.1.6). Catalysed by biotin synthase: bioB (H3L97_07735).
Biotin => Biotinyl-5'-AMP. ATP + Biotin <=> Diphosphate + Biotinyl-5'-AMP (R01074, EC 6.3.4.15). Catalysed by biotin---[acetyl-CoA-carboxylase] ligase / type III pantothenate kinase: H3L97_10030.
Biotinyl-5'-AMP => Holo-[carboxylase]. Biotinyl-5'-AMP + Apo-[carboxylase] <=> AMP + Holo-[carboxylase] (R05145, EC 6.3.4.15). Catalysed by biotin---[acetyl-CoA-carboxylase] ligase / type III pantothenate kinase: H3L97_10030.

Name of this pathway: Biotin metabolism - Alysiella filiformis
KEGG pathway aff00780
Class: Metabolism > Metabolism of cofactors and vitamins

Biotin (vitamin H or vitamin B7) is the essential cofactor of biotin-dependent carboxylases, such as pyruvate carboxylase and acetyl-CoA carboxylase. Mammals cannot synthesize biotin, while in bacteria, fungi, and plants it is synthesized from pimelate thioester through different pathways. In E. coli and many organisms, pimelate thioester is derived from malonyl-ACP. The pathway starts with the methylation to malonyl-ACP methyl ester, followed by the fatty acid chain elongation cycle to form pimeloyl-ACP methyl ester, which is then demethylated to form pimeloyl-ACP. Pimeloyl-ACP is converted to biotin through the final four steps in the biotin bicyclic ring assembly, which are conserved among biotin-producing organisms. In B. subtilis, biotin is derived from pimeloyl-ACP formed by oxidative cleavage of long-chain acyl-ACPs. Some bacteria synthesize biotin from pimeloyl-CoA derived from pimelate. Biotin is covalently attached to biotin-dependent carboxylase by biotin protein ligase, also known as holocarboxylase synthase in mammals, to form an active holocarboxylase. After degradation of the biotinylated carboxylase into biocytin, it is further degraded by biotinidase to release free biotin, which is recycled in holocarboxylase synthesis. Biotin is catabolized by beta-oxidation of the valeric acid side chain or oxidation of sulfur in the heterocyclic ring.

## Modules complete in this genome
Pimeloyl-ACP biosynthesis, BioC-BioH pathway, malonyl-ACP => pimeloyl-ACP (M00572)
